Purine nucleotide biosynthesis in Escherichia coli O83:H1 str. NRG 857C

Class: Purine metabolism. Proteins placed by automatic annotation (unreviewed entries).

Other members. Genes: purR (NRG857_08315, A0A0H3EJC1)
